EMBL GEMs Erwinia teleogrylli SCU B244: Transport, Outer Membrane Porin (part 1 of 2)
Organism: Erwinia teleogrylli SCU B244
272 reactions and 14 genes.
The model file names no subsystems; reactions are grouped by the subsystem or pathway that their identifiers have in BiGG, VMH, KEGG or MetaCyc, so a group may be only a fragment of its pathway.

1. (R)-Propane-1,2-diol transport via diffusion (extracellular to periplasm)
   (R)-Propane-1,2-diol [extracellular space] <=> (R)-Propane-1,2-diol [periplasm]
   Genes: WP_058910014.1 or WP_058911219.1 or WP_058912000.1 or WP_058912819.1

2. (S)-Propane-1,2-diol transport via diffusion (extracellular to periplasm)
   (S)-Propane-1,2-diol [extracellular space] <=> (S)-Propane-1,2-diol [periplasm]
   Genes: WP_058910014.1 or WP_058911219.1 or WP_058912000.1 or WP_058912819.1

3. 23cAMP transport via diffusion (extracellular to periplasm)
   2',3'-Cyclic AMP [extracellular space] <=> 2',3'-Cyclic AMP [periplasm]
   Genes: WP_058910014.1 or WP_058911219.1 or WP_058912000.1 or WP_058912819.1

4. 23cCMP transport via diffusion (extracellular to periplasm)
   2',3'-Cyclic CMP [extracellular space] <=> 2',3'-Cyclic CMP [periplasm]
   Genes: WP_058910014.1 or WP_058911219.1 or WP_058912000.1 or WP_058912819.1

5. 23cGMP transport via diffusion (extracellular to periplasm)
   2',3'-Cyclic GMP [extracellular space] <=> 2',3'-Cyclic GMP [periplasm]
   Genes: WP_058910014.1 or WP_058911219.1 or WP_058912000.1 or WP_058912819.1

6. 23cUMP transport via diffusion (extracellular to periplasm)
   2',3'-Cyclic UMP [extracellular space] <=> 2',3'-Cyclic UMP [periplasm]
   Genes: WP_058910014.1 or WP_058911219.1 or WP_058912000.1 or WP_058912819.1

7. 2,3-diaminopropionate transport via diffusion
   2,3-diaminopropionate [extracellular space] <=> 2,3-diaminopropionate [periplasm]
   Genes: WP_058910014.1 or WP_058911219.1 or WP_058912000.1 or WP_058912819.1

8. Meso-2,6-Diaminoheptanedioate transport via diffusion (extracellular to periplasm)
   Meso-2,6-Diaminoheptanedioate [extracellular space] <=> Meso-2,6-Diaminoheptanedioate [periplasm]
   Genes: WP_058910014.1 or WP_058911219.1 or WP_058912000.1 or WP_058912819.1

9. D Glycerate 2 phosphate transport via diffusion extracellular to periplasm
   D-Glycerate 2-phosphate [extracellular space] <=> D-Glycerate 2-phosphate [periplasm]
   Genes: WP_058910014.1 or WP_058911219.1 or WP_058911507.1 or WP_058912000.1 or WP_058912819.1

10. Dihydroxyphenylacetaldehyde transport via diffusion (extracellular to periplasm)
   3,4-Dihydroxyphenylacetaldehyde [extracellular space] <=> 3,4-Dihydroxyphenylacetaldehyde [periplasm]
   Genes: WP_058910014.1 or WP_058911219.1 or WP_058912000.1 or WP_058912819.1

11. 3AMP transport via diffusion (extracellular to periplasm)
   3'-AMP [extracellular space] <=> 3'-AMP [periplasm]
   Genes: WP_058910014.1 or WP_058911219.1 or WP_058912000.1 or WP_058912819.1

12. 3CMP transport via diffusion (extracellular to periplasm)
   3'-cmp [extracellular space] <=> 3'-cmp [periplasm]
   Genes: WP_058910014.1 or WP_058911219.1 or WP_058912000.1 or WP_058912819.1

13. 3GMP transport via diffusion (extracellular to periplasm)
   3'-GMP [extracellular space] <=> 3'-GMP [periplasm]
   Genes: WP_058910014.1 or WP_058911219.1 or WP_058912000.1 or WP_058912819.1

14. 3 hydroxyphenylacetic acid transport via diffusion extracellular to periplasm
   3 Hydroxyphenylacetic acid [extracellular space] <=> 3 Hydroxyphenylacetic acid [periplasm]
   Genes: WP_058909893.1 or WP_058910014.1 or WP_058911219.1 or WP_058911507.1 or WP_058912000.1 or WP_058912819.1

15. 3-hydroxypropionate transport via diffusion (extracellular to periplasm)
   3-Hydroxypropanoate [extracellular space] <=> 3-Hydroxypropanoate [periplasm]
   Genes: WP_058910014.1 or WP_058911219.1 or WP_058912000.1 or WP_058912819.1

16. LalaDgluMdap (tripeptide) transport via diffusion (extracellular to periplasm)
   L-alanine-D-glutamate-meso-2,6-diaminoheptanedioate [extracellular space] <=> L-alanine-D-glutamate-meso-2,6-diaminoheptanedioate [periplasm]
   Genes: WP_058910014.1 or WP_058911219.1 or WP_058912000.1 or WP_058912819.1

17. 3 Phospho D glycerate transport via diffusion extracellular to periplasm
   3-Phospho-D-glycerate [extracellular space] <=> 3-Phospho-D-glycerate [periplasm]
   Genes: WP_058910014.1 or WP_058911219.1 or WP_058911507.1 or WP_058912000.1 or WP_058912819.1

18. 3UMP transport via diffusion (extracellular to periplasm)
   3'-UMP [extracellular space] <=> 3'-UMP [periplasm]
   Genes: WP_058910014.1 or WP_058911219.1 or WP_058912000.1 or WP_058912819.1

19. 4-hydroxyphenylacetaldehyde transport via diffusion (extracellular to periplasm)
   4-Hydroxyphenylacetaldehyde [extracellular space] <=> 4-Hydroxyphenylacetaldehyde [periplasm]
   Genes: WP_058910014.1 or WP_058911219.1 or WP_058912000.1 or WP_058912819.1

20. LalaDgluMdapDala (pentapeptide) transport via diffusion (extracellular to periplasm)
   L-alanine-D-glutamate-meso-2,6-diaminoheptanedioate-D-alanine [extracellular space] <=> L-alanine-D-glutamate-meso-2,6-diaminoheptanedioate-D-alanine [periplasm]
   Genes: WP_058910014.1 or WP_058911219.1 or WP_058912000.1 or WP_058912819.1

21. 5-Dehydro-D-gluconate transport via diffusion (extracellular to periplasm)
   5-Dehydro-D-gluconate [extracellular space] <=> 5-Dehydro-D-gluconate [periplasm]
   Genes: WP_058910014.1 or WP_058911219.1 or WP_058912000.1 or WP_058912819.1

22. 5-Methylthio-D-ribose transport via proton diffusion (extracellular to periplasm)
   5-Methylthio-D-ribose [extracellular space] <=> 5-Methylthio-D-ribose [periplasm]
   Genes: WP_058910014.1 or WP_058911219.1 or WP_058912000.1 or WP_058912819.1

23. 4-aminobutyrate transport via diffusion (extracellular to periplasm)
   4-Aminobutanoate [extracellular space] <=> 4-Aminobutanoate [periplasm]
   Genes: WP_058910014.1 or WP_058911219.1 or WP_058912000.1 or WP_058912819.1

24. Acetoacetate transport via diffusion (extracellular to periplasm)
   Acetoacetate [extracellular space] <=> Acetoacetate [periplasm]
   Genes: WP_058910014.1 or WP_058911219.1 or WP_058912000.1 or WP_058912819.1

25. Acetaldehyde transport via diffusion (extracellular to periplasm)
   Acetaldehyde [extracellular space] <=> Acetaldehyde [periplasm]
   Genes: WP_058910014.1 or WP_058911219.1 or WP_058912000.1 or WP_058912819.1

26. N-acetyl-D-galactosamine 1-phosphate transport via diffusion (extracellular to periplasm)
   N-Acetyl-D-galactosamine 1-phosphate [extracellular space] <=> N-Acetyl-D-galactosamine 1-phosphate [periplasm]
   Genes: WP_058910014.1 or WP_058911219.1 or WP_058912000.1 or WP_058912819.1

27. N-acetyl-D-galactosamine transport via diffusion (extracellular to periplasm)
   N-Acetyl-D-galactosamine [extracellular space] <=> N-Acetyl-D-galactosamine [periplasm]
   Genes: WP_058910014.1 or WP_058911219.1 or WP_058912000.1 or WP_058912819.1

28. N-acetyl-D-glucosamine 1-phosphate transport via diffusion (extracellular to periplasm)
   N-Acetyl-D-glucosamine 1-phosphate [extracellular space] <=> N-Acetyl-D-glucosamine 1-phosphate [periplasm]
   Genes: WP_058910014.1 or WP_058911219.1 or WP_058912000.1 or WP_058912819.1

29. N-Acetyl-D-glucosamine transport via diffusion (extracellular to periplasm)
   N-Acetyl-D-glucosamine [extracellular space] <=> N-Acetyl-D-glucosamine [periplasm]
   Genes: WP_058910014.1 or WP_058911219.1 or WP_058912000.1 or WP_058912819.1

30. N-acetyl-D-mannosamine transport via diffusion (extracellular to periplasm)
   N-Acetyl-D-mannosamine [extracellular space] <=> N-Acetyl-D-mannosamine [periplasm]
   Genes: WP_058910014.1 or WP_058911219.1 or WP_058912000.1 or WP_058912819.1

31. N-acetylmuramate transport via diffusion (extracellular to periplasm)
   N-Acetylmuramate [extracellular space] => N-Acetylmuramate [periplasm]
   Genes: WP_058910014.1 or WP_058911219.1 or WP_058912000.1 or WP_058912819.1

32. Cisaconitat transport via diffusion extracellular to periplasm
   Cis-Aconitate [extracellular space] <=> Cis-Aconitate [periplasm]
   Genes: WP_058910014.1 or WP_058911219.1 or WP_058911507.1 or WP_058912000.1 or WP_058912819.1

33. O-Acetyl-L-serine transport via diffusion (extracellular to periplasm)
   O-Acetyl-L-serine [extracellular space] <=> O-Acetyl-L-serine [periplasm]
   Genes: WP_058910014.1 or WP_058911219.1 or WP_058912000.1 or WP_058912819.1

34. Acetate transport via diffusion (extracellular to periplasm)
   Acetate [extracellular space] <=> Acetate [periplasm]
   Genes: WP_058910014.1 or WP_058910527.1 or WP_058911219.1 or WP_058912000.1 or WP_058912819.1 or WP_058914416.1

35. Adenine transport via diffusion (extracellular to periplasm)
   Adenine [extracellular space] <=> Adenine [periplasm]
   Genes: WP_058910014.1 or WP_058911219.1 or WP_058912000.1 or WP_058912819.1

36. Agmatine transport via diffusion (extracellular to periplasm)
   Agmatine [extracellular space] <=> Agmatine [periplasm]
   Genes: WP_058910014.1 or WP_058911219.1 or WP_058912000.1 or WP_058912819.1

37. Alpha-ketoglutarate transport via diffusion (extracellular to periplasm)
   2-Oxoglutarate [extracellular space] <=> 2-Oxoglutarate [periplasm]
   Genes: WP_058910014.1 or WP_058911219.1 or WP_058912000.1 or WP_058912819.1

38. D-alanyl-D-alanine (DalaDala) transport via diffusion (extracellular to periplasm)
   D-Alanyl-D-alanine [extracellular space] <=> D-Alanyl-D-alanine [periplasm]
   Genes: WP_058910014.1 or WP_058911219.1 or WP_058912000.1 or WP_058912819.1

39. L-alanine transport via diffusion (extracellular to periplasm)
   L-Alanine [extracellular space] <=> L-Alanine [periplasm]
   Genes: WP_058910014.1 or WP_058911219.1 or WP_058912000.1 or WP_058912819.1

40. Allantoin transport via diffusion (extracellular to periplasm)
   Allantoin [extracellular space] <=> Allantoin [periplasm]
   Genes: WP_058910014.1 or WP_058911219.1 or WP_058912000.1 or WP_058912819.1

41. AMP transport via diffusion (extracellular to periplasm)
   AMP [extracellular space] <=> AMP [periplasm]
   Genes: WP_058910014.1 or WP_058911219.1 or WP_058912000.1 or WP_058912819.1

42. GlcNAc-anhMurNAc transport via diffusion (extracellular to periplasm)
   N-Acetyl-D-glucosamine(anhydrous)N-Acetylmuramic acid [extracellular space] <=> N-Acetyl-D-glucosamine(anhydrous)N-Acetylmuramic acid [periplasm]
   Genes: WP_058910014.1 or WP_058911219.1 or WP_058912000.1 or WP_058912819.1

43. L-arabinose transport via diffusion (extracellular to periplasm)
   L-Arabinose [extracellular space] <=> L-Arabinose [periplasm]
   Genes: WP_058910014.1 or WP_058911219.1 or WP_058912000.1 or WP_058912819.1

44. Arbutin transport via diffusion (extracellular to periplasm)
   Arbutin [extracellular space] => Arbutin [periplasm]
   Genes: WP_058910014.1 or WP_058911219.1 or WP_058912000.1 or WP_058912819.1

45. L-arginine transport via diffusion (extracellular to periplasm)
   L-Arginine [extracellular space] <=> L-Arginine [periplasm]
   Genes: WP_058910014.1 or WP_058911045.1 or WP_058911219.1 or WP_058912000.1 or WP_058912819.1

46. L-ascorbate transport via diffusion (extracellular to periplasm)
   L-Ascorbate [extracellular space] <=> L-Ascorbate [periplasm]
   Genes: WP_058910014.1 or WP_058911219.1 or WP_058912000.1 or WP_058912819.1

47. L-asparagine transport via diffusion (extracellular to periplasm)
   L-Asparagine [extracellular space] <=> L-Asparagine [periplasm]
   Genes: WP_058910014.1 or WP_058911219.1 or WP_058912000.1 or WP_058912819.1

48. Arsenite transport via diffusion (extracellular to periplasm)
   Arsenite [extracellular space] <=> Arsenite [periplasm]
   Genes: WP_058910014.1 or WP_058911219.1 or WP_058912000.1 or WP_058912819.1

49. L-aspartate transport via diffusion (extracellular to periplasm)
   L-Aspartate [extracellular space] <=> L-Aspartate [periplasm]
   Genes: WP_058910014.1 or WP_058911219.1 or WP_058912000.1 or WP_058912819.1

50. Beta-alanine transport via diffusion (extracellular to periplasm)
   Beta-Alanine [extracellular space] <=> Beta-Alanine [periplasm]
   Genes: WP_058910014.1 or WP_058911219.1 or WP_058912000.1 or WP_058912819.1

51. Butanesulfonate transport via diffusion (extracellular to periplasm)
   Butanesulfonate [extracellular space] <=> Butanesulfonate [periplasm]
   Genes: WP_058910014.1 or WP_058910527.1 or WP_058911219.1 or WP_058912000.1 or WP_058912819.1 or WP_058914416.1

52. Butyrate transport via diffusion (extracellular to periplasm)
   Butyrate (n-C4:0) [extracellular space] <=> Butyrate (n-C4:0) [periplasm]
   Genes: WP_058910014.1 or WP_058910527.1 or WP_058911219.1 or WP_058912000.1 or WP_058912819.1 or WP_058914416.1

53. Calcium (Ca+2) transport via diffusion (extracellular to periplasm), EC 3.6.3.8
   Calcium [extracellular space] <=> Calcium [periplasm]
   Genes: WP_058910014.1 or WP_058910527.1 or WP_058911219.1 or WP_058912000.1 or WP_058912819.1 or WP_058914416.1

54. Cadmium (Cd+2) transport via diffusion (extracellular to periplasm)
   Cadmium [extracellular space] <=> Cadmium [periplasm]
   Genes: WP_058910014.1 or WP_058910527.1 or WP_058911219.1 or WP_058912000.1 or WP_058912819.1 or WP_058914416.1

55. L-Cysteinylglycine transport via diffusion (extracellular to periplasm)
   Cys-Gly [extracellular space] <=> Cys-Gly [periplasm]
   Genes: WP_058910014.1 or WP_058911219.1 or WP_058912000.1 or WP_058912819.1

56. Choline transport via diffusion (extracellular to periplasm)
   Choline [extracellular space] <=> Choline [periplasm]
   Genes: WP_058910014.1 or WP_058911219.1 or WP_058912000.1 or WP_058912819.1

57. Chitobiose transport via diffusion (extracellular to periplasm)
   N,N'-diacetylchitobiose [extracellular space] <=> N,N'-diacetylchitobiose [periplasm]
   Genes: WP_058910014.1 or WP_058911219.1 or WP_058912000.1 or WP_058912819.1

58. Citrate transport via diffusion (extracellular to periplasm)
   Citrate [extracellular space] <=> Citrate [periplasm]
   Genes: WP_058910014.1 or WP_058911219.1 or WP_058912000.1 or WP_058912819.1

59. Cellobiose transport transport via diffusion extracellular to periplasm
   Cellobiose [extracellular space] <=> Cellobiose [periplasm]
   Genes: WP_058909893.1 or WP_058910014.1 or WP_058911219.1 or WP_058911507.1 or WP_058912000.1 or WP_058912819.1

60. Cellobiose transport via permease
   Cellobiose [periplasm] => Cellobiose [cytosol]
   Genes: WP_058910715.1

61. Chloride (Cl-1) transport via diffusion (extracellular to periplasm)
   Chloride [extracellular space] <=> Chloride [periplasm]
   Genes: WP_058910014.1 or WP_058910527.1 or WP_058911219.1 or WP_058912000.1 or WP_058912819.1 or WP_058914416.1

62. CMP transport via diffusion (extracellular to periplasm)
   CMP [extracellular space] <=> CMP [periplasm]
   Genes: WP_058910014.1 or WP_058911219.1 or WP_058912000.1 or WP_058912819.1

63. Chloramphenicol transport via diffusion (extracellular to periplasm)
   Chloramphenicol [extracellular space] <=> Chloramphenicol [periplasm]
   Genes: WP_058910014.1 or WP_058911219.1 or WP_058912000.1 or WP_058912819.1

64. CO2 transport via diffusion (extracellular to periplasm)
   CO2 [extracellular space] <=> CO2 [periplasm]
   Genes: WP_058910014.1 or WP_058910527.1 or WP_058911219.1 or WP_058912000.1 or WP_058912819.1 or WP_058914416.1

65. Cobalt (Co+2) transport via diffusion (extracellular to periplasm)
   Co2+ [extracellular space] <=> Co2+ [periplasm]
   Genes: WP_058910014.1 or WP_058910527.1 or WP_058911219.1 or WP_058912000.1 or WP_058912819.1 or WP_058914416.1

66. L-carnitine transport via diffusion (extracellular to periplasm)
   L-Carnitine [extracellular space] <=> L-Carnitine [periplasm]
   Genes: WP_058910014.1 or WP_058911219.1 or WP_058912000.1 or WP_058912819.1

67. Cytosine transport via diffusion (extracellular to periplasm)
   Cytosine [extracellular space] <=> Cytosine [periplasm]
   Genes: WP_058910014.1 or WP_058911219.1 or WP_058912000.1 or WP_058912819.1

68. Copper (Cu+2) transport via diffusion (extracellular to periplasm)
   Cu2+ [extracellular space] <=> Cu2+ [periplasm]
   Genes: WP_058910014.1 or WP_058910527.1 or WP_058911219.1 or WP_058912000.1 or WP_058912819.1 or WP_058914416.1

69. Copper (Cu+1) transport via diffusion (extracellular to periplasm)
   Cu+ [extracellular space] <=> Cu+ [periplasm]
   Genes: WP_058910014.1 or WP_058910527.1 or WP_058911219.1 or WP_058912000.1 or WP_058912819.1 or WP_058914416.1

70. Cyanide transport via diffusion (extracellular to periplasm)
   Hydrogen cyanide [extracellular space] <=> Hydrogen cyanide [periplasm]
   Genes: WP_058910014.1 or WP_058911219.1 or WP_058912000.1 or WP_058912819.1

71. Cyanate transport via diffusion (extracellular to periplasm)
   Cyanate [extracellular space] <=> Cyanate [periplasm]
   Genes: WP_058910014.1 or WP_058911219.1 or WP_058912000.1 or WP_058912819.1

72. D-cysteine transport via diffusion (extracellular to periplasm)
   D-Cysteine [extracellular space] <=> D-Cysteine [periplasm]
   Genes: WP_058910014.1 or WP_058911219.1 or WP_058912000.1 or WP_058912819.1

73. L-cysteine transport via diffusion (extracellular to periplasm)
   L-Cysteine [extracellular space] <=> L-Cysteine [periplasm]
   Genes: WP_058910014.1 or WP_058911219.1 or WP_058912000.1 or WP_058912819.1

74. Cytidine transport via diffusion (extracellular to periplasm)
   Cytidine [extracellular space] <=> Cytidine [periplasm]
   Genes: WP_058910014.1 or WP_058911219.1 or WP_058912000.1 or WP_058912819.1

75. D-Alanine transport via diffusion (extracellular to periplasm)
   D-Alanine [extracellular space] <=> D-Alanine [periplasm]
   Genes: WP_058910014.1 or WP_058911219.1 or WP_058912000.1 or WP_058912819.1

76. DAMP transport via diffusion (extracellular to periplasm)
   DAMP [extracellular space] <=> DAMP [periplasm]
   Genes: WP_058910014.1 or WP_058911219.1 or WP_058912000.1 or WP_058912819.1

77. 1,5-Diaminopentane transport via diffusion (extracellular to periplasm)
   1,5-Diaminopentane [extracellular space] <=> 1,5-Diaminopentane [periplasm]
   Genes: WP_058910014.1 or WP_058911219.1 or WP_058912000.1 or WP_058912819.1

78. D-arabinose transport via diffusion (extracellular to periplasm)
   D Arabinose [extracellular space] <=> D Arabinose [periplasm]
   Genes: WP_058909893.1 or WP_058910014.1 or WP_058911219.1 or WP_058911507.1 or WP_058912000.1 or WP_058912819.1

79. Decanoate transport via diffusion (extracellular to periplasm)
   Decanoate (n-C10:0) [extracellular space] <=> Decanoate (n-C10:0) [periplasm]
   Genes: WP_058910014.1 or WP_058911219.1 or WP_058912000.1 or WP_058912819.1

80. DCMP transport via diffusion (extracellular to periplasm)
   DCMP [extracellular space] <=> DCMP [periplasm]
   Genes: WP_058910014.1 or WP_058911219.1 or WP_058912000.1 or WP_058912819.1

81. 2-dehydro-3-deoxy-D-gluconate transport via diffusion (extracellular to periplasm)
   2-Dehydro-3-deoxy-D-gluconate [extracellular space] <=> 2-Dehydro-3-deoxy-D-gluconate [periplasm]
   Genes: WP_058910014.1 or WP_058911219.1 or WP_058912000.1 or WP_058912819.1

82. DGMP transport via diffusion (extracellular to periplasm)
   DGMP [extracellular space] <=> DGMP [periplasm]
   Genes: WP_058910014.1 or WP_058911219.1 or WP_058912000.1 or WP_058912819.1

83. Deoxyguanosine transport via diffusion (extracellular to periplasm)
   Deoxyguanosine [extracellular space] <=> Deoxyguanosine [periplasm]
   Genes: WP_058910014.1 or WP_058911219.1 or WP_058912000.1 or WP_058912819.1

84. Dihydroxyacetone transport via diffusion (extracellular to periplasm)
   Dihydroxyacetone [extracellular space] <=> Dihydroxyacetone [periplasm]
   Genes: WP_058910014.1 or WP_058911219.1 or WP_058912000.1 or WP_058912819.1

85. DIMP transport via diffusion (extracellular to periplasm)
   DIMP [extracellular space] <=> DIMP [periplasm]
   Genes: WP_058910014.1 or WP_058911219.1 or WP_058912000.1 or WP_058912819.1

86. Deoxyinosine transport via diffusion (extracellular to periplasm)
   Deoxyinosine [extracellular space] <=> Deoxyinosine [periplasm]
   Genes: WP_058910014.1 or WP_058911219.1 or WP_058912000.1 or WP_058912819.1

87. D-lactate transport via diffusion (extracellular to periplasm)
   D-Lactate [extracellular space] <=> D-Lactate [periplasm]
   Genes: WP_058910014.1 or WP_058911219.1 or WP_058912000.1 or WP_058912819.1

88. Dimethyl sulfoxide transport via diffusion (extracellular to periplasm)
   Dimethyl sulfoxide [extracellular space] <=> Dimethyl sulfoxide [periplasm]
   Genes: WP_058910014.1 or WP_058911219.1 or WP_058912000.1 or WP_058912819.1

89. Dimethyl sulfide transport via diffusion (extracellular to periplasm)
   Dimethyl sulfide [extracellular space] <=> Dimethyl sulfide [periplasm]
   Genes: WP_058910014.1 or WP_058911219.1 or WP_058912000.1 or WP_058912819.1

90. Dopamine transport via diffusion (extracellular to periplasm)
   Dopamine [extracellular space] <=> Dopamine [periplasm]
   Genes: WP_058910014.1 or WP_058911219.1 or WP_058912000.1 or WP_058912819.1

91. Doxorubicin transport via diffusion (extracellular to periplasm)
   Doxorubicin [extracellular space] <=> Doxorubicin [periplasm]
   Genes: WP_058910014.1 or WP_058911219.1 or WP_058912000.1 or WP_058912819.1

92. Deoxyribose transport via diffusion extracellular to periplasm
   Deoxyribose [extracellular space] <=> Deoxyribose [periplasm]
   Genes: WP_058910014.1 or WP_058911219.1 or WP_058911507.1 or WP_058912000.1 or WP_058912819.1

93. D-serine transport via diffusion (extracellular to periplasm)
   D-Serine [extracellular space] <=> D-Serine [periplasm]
   Genes: WP_058910014.1 or WP_058911219.1 or WP_058912000.1 or WP_058912819.1

94. DTMP transport via diffusion (extracellular to periplasm)
   DTMP [extracellular space] <=> DTMP [periplasm]
   Genes: WP_058910014.1 or WP_058911219.1 or WP_058912000.1 or WP_058912819.1

95. DUMP transport via diffusion (extracellular to periplasm)
   DUMP [extracellular space] <=> DUMP [periplasm]
   Genes: WP_058910014.1 or WP_058911219.1 or WP_058912000.1 or WP_058912819.1

96. Ethanolamine transport via diffusion (extracellular)
   Ethanolamine [extracellular space] <=> Ethanolamine [periplasm]
   Genes: WP_058910014.1 or WP_058911219.1 or WP_058912000.1 or WP_058912819.1

97. Ethanesulfonate transport via diffusion (extracellular to periplasm)
   Ethanesulfonate [extracellular space] <=> Ethanesulfonate [periplasm]
   Genes: WP_058910014.1 or WP_058910527.1 or WP_058911219.1 or WP_058912000.1 or WP_058912819.1 or WP_058914416.1

98. Ethanol transport via diffusion (extracellular to periplasm)
   Ethanol [extracellular space] <=> Ethanol [periplasm]
   Genes: WP_058910014.1 or WP_058910527.1 or WP_058911219.1 or WP_058912000.1 or WP_058912819.1 or WP_058914416.1

99. Fructose 6-phosphate transport via diffusion (extracellular to periplasm)
   D-Fructose 6-phosphate [extracellular space] <=> D-Fructose 6-phosphate [periplasm]
   Genes: WP_058910014.1 or WP_058911219.1 or WP_058912000.1 or WP_058912819.1

100. Formaldehyde transport via diffusion (extracellular to periplasm)
   Formaldehyde [extracellular space] <=> Formaldehyde [periplasm]
   Genes: WP_058910014.1 or WP_058911219.1 or WP_058912000.1 or WP_058912819.1

101. Iron (II) transport via diffusion (extracellular to periplasm)
   Fe2+ [extracellular space] <=> Fe2+ [periplasm]
   Genes: WP_058910014.1 or WP_058910527.1 or WP_058911219.1 or WP_058912000.1 or WP_058912819.1 or WP_058914416.1

102. Iron (III) transport via diffusion (extracellular to periplasm)
   Fe3+ [extracellular space] <=> Fe3+ [periplasm]
   Genes: WP_058910014.1 or WP_058910527.1 or WP_058911219.1 or WP_058912000.1 or WP_058912819.1 or WP_058914416.1

103. Formamide transport via diffusion extracellular to periplasm
   Formamide [extracellular space] <=> Formamide [periplasm]
   Genes: WP_058910014.1 or WP_058911219.1 or WP_058911507.1 or WP_058912000.1 or WP_058912819.1

104. Formate transport via diffusion (extracellular to periplasm)
   Formate [extracellular space] <=> Formate [periplasm]
   Genes: WP_058910014.1 or WP_058910527.1 or WP_058911219.1 or WP_058912000.1 or WP_058912819.1 or WP_058914416.1

105. D-fructose transport via diffusion (extracellular to periplasm)
   D-Fructose [extracellular space] <=> D-Fructose [periplasm]
   Genes: WP_058910014.1 or WP_058911219.1 or WP_058912000.1 or WP_058912819.1

106. D-fructuronate transport via diffusion (extracellular)
   D-Fructuronate [extracellular space] <=> D-Fructuronate [periplasm]
   Genes: WP_058910014.1 or WP_058911219.1 or WP_058912000.1 or WP_058912819.1

107. L-fucose transport via diffusion (extracellular to periplasm)
   L-Fucose [extracellular space] <=> L-Fucose [periplasm]
   Genes: WP_058910014.1 or WP_058911219.1 or WP_058912000.1 or WP_058912819.1

108. Fumarate transport via diffusion (extracellular to periplasm)
   Fumarate [extracellular space] <=> Fumarate [periplasm]
   Genes: WP_058910014.1 or WP_058911219.1 or WP_058912000.1 or WP_058912819.1

109. Fusidic acid transport via diffusion (extracellular to periplasm)
   Fusidic acid [extracellular space] <=> Fusidic acid [periplasm]
   Genes: WP_058910014.1 or WP_058911219.1 or WP_058912000.1 or WP_058912819.1

110. D-glucose 1-phosphate transport via diffusion
   D-Glucose 1-phosphate [extracellular space] <=> D-Glucose 1-phosphate [periplasm]
   Genes: WP_058910014.1 or WP_058911219.1 or WP_058912000.1 or WP_058912819.1

111. Glycero-3-phosphocholine transport via diffusion (extracellular to periplasm)
   Sn-Glycero-3-phosphocholine [extracellular space] <=> Sn-Glycero-3-phosphocholine [periplasm]
   Genes: WP_058910014.1 or WP_058911219.1 or WP_058912000.1 or WP_058912819.1

112. Glycero-3-phosphoethanolamine transport via diffusion (extracellular to periplasm)
   Sn-Glycero-3-phosphoethanolamine [extracellular space] <=> Sn-Glycero-3-phosphoethanolamine [periplasm]
   Genes: WP_058910014.1 or WP_058911219.1 or WP_058912000.1 or WP_058912819.1

113. Glycerophoglycerol transport via diffusion (extracellular to periplasm)
   Glycerophosphoglycerol [extracellular space] <=> Glycerophosphoglycerol [periplasm]
   Genes: WP_058910014.1 or WP_058911219.1 or WP_058912000.1 or WP_058912819.1

114. Glycero-3-phospho-1-inositol transport via diffusion (extracellular to periplasm)
   Sn-Glycero-3-phospho-1-inositol [extracellular space] <=> Sn-Glycero-3-phospho-1-inositol [periplasm]
   Genes: WP_058910014.1 or WP_058911219.1 or WP_058912000.1 or WP_058912819.1

115. Glycerophosphserine transport via diffusion (extracellular to periplasm)
   Glycerophosphoserine [extracellular space] <=> Glycerophosphoserine [periplasm]
   Genes: WP_058910014.1 or WP_058911219.1 or WP_058912000.1 or WP_058912819.1

116. Glucose 6-phosphate transport via diffusion (extracellular to periplasm)
   D-Glucose 6-phosphate [extracellular space] <=> D-Glucose 6-phosphate [periplasm]
   Genes: WP_058910014.1 or WP_058911219.1 or WP_058912000.1 or WP_058912819.1

117. D-galactose 1-phosphate transport via diffusion (extracellular to periplasm)
   Alpha-D-Galactose 1-phosphate [extracellular space] <=> Alpha-D-Galactose 1-phosphate [periplasm]
   Genes: WP_058910014.1 or WP_058911219.1 or WP_058912000.1 or WP_058912819.1

118. Beta D-galactose transport via diffusion (extracellular to periplasm)
   Beta D-Galactose [extracellular space] <=> Beta D-Galactose [periplasm]
   Genes: WP_058910014.1 or WP_058911219.1 or WP_058912000.1 or WP_058912819.1

119. L-galactonate transport via diffusion (extracellular to periplasm)
   L-Galactonate [extracellular space] <=> L-Galactonate [periplasm]
   Genes: WP_058910014.1 or WP_058911219.1 or WP_058912000.1 or WP_058912819.1

120. D-galactonate transport via diffusion (extracellular to periplasm)
   D-Galactonate [extracellular space] <=> D-Galactonate [periplasm]
   Genes: WP_058910014.1 or WP_058911219.1 or WP_058912000.1 or WP_058912819.1

121. D-galactarte transport via diffusion (extracellular to periplasm)
   D-Galactarate [extracellular space] <=> D-Galactarate [periplasm]
   Genes: WP_058910014.1 or WP_058911219.1 or WP_058912000.1 or WP_058912819.1

122. D-galactose transport via diffusion (extracellular to periplasm)
   D-Galactose [extracellular space] <=> D-Galactose [periplasm]
   Genes: WP_058910014.1 or WP_058911219.1 or WP_058912000.1 or WP_058912819.1

123. Galactitol transport via diffusion (extracellular to periplasm)
   Galactitol [extracellular space] <=> Galactitol [periplasm]
   Genes: WP_058910014.1 or WP_058911219.1 or WP_058912000.1 or WP_058912819.1

124. D-galacturonate transport via diffusion (extracellular to periplasm)
   D-Galacturonate [extracellular space] <=> D-Galacturonate [periplasm]
   Genes: WP_058910014.1 or WP_058910527.1 or WP_058911219.1 or WP_058912000.1 or WP_058912819.1 or WP_058914416.1

125. D-glucosamine 6-phosphate transport via diffusion (extracellular to periplasm)
   D-Glucosamine 6-phosphate [extracellular space] <=> D-Glucosamine 6-phosphate [periplasm]
   Genes: WP_058910014.1 or WP_058911219.1 or WP_058912000.1 or WP_058912819.1

126. D-glucosamine transport via diffusion (extracellular to periplasm)
   D-Glucosamine [extracellular space] <=> D-Glucosamine [periplasm]
   Genes: WP_058910014.1 or WP_058911219.1 or WP_058912000.1 or WP_058912819.1

127. Gamma-butyrobetaine transport via diffusion (extracellular to periplasm)
   Gamma-butyrobetaine [extracellular space] <=> Gamma-butyrobetaine [periplasm]
   Genes: WP_058910014.1 or WP_058911219.1 or WP_058912000.1 or WP_058912819.1

128. GDP transport via diffusion (extracellular to periplasm)
   GDP [extracellular space] <=> GDP [periplasm]
   Genes: WP_058910014.1 or WP_058911219.1 or WP_058912000.1 or WP_058912819.1

129. D-gluconate transport via diffusion (extracellular to periplasm)
   D-Gluconate [extracellular space] <=> D-Gluconate [periplasm]
   Genes: WP_058910014.1 or WP_058911219.1 or WP_058912000.1 or WP_058912819.1

130. D-glucarate transport via diffusion (extracellular to periplasm)
   D-Glucarate [extracellular space] <=> D-Glucarate [periplasm]
   Genes: WP_058910014.1 or WP_058911219.1 or WP_058912000.1 or WP_058912819.1

131. Glucose transport via diffusion (extracellular to periplasm)
   D-Glucose [extracellular space] <=> D-Glucose [periplasm]
   Genes: WP_058910014.1 or WP_058911219.1 or WP_058912000.1 or WP_058912418.1 or WP_058912819.1

132. D-glucuronate 1-phosphate transport via diffusion (extracellular to periplasm)
   D-Glucuronate 1-phosphate [extracellular space] <=> D-Glucuronate 1-phosphate [periplasm]
   Genes: WP_058910014.1 or WP_058911219.1 or WP_058912000.1 or WP_058912819.1

133. D-glucuronat transport via diffusion (extracellular to periplasm)
   D-Glucuronate [extracellular space] <=> D-Glucuronate [periplasm]
   Genes: WP_058910014.1 or WP_058910527.1 or WP_058911219.1 or WP_058912000.1 or WP_058912819.1 or WP_058914416.1

134. L-glutamine transport via diffusion (extracellular to periplasm)
   L-Glutamine [extracellular space] <=> L-Glutamine [periplasm]
   Genes: WP_058910014.1 or WP_058911219.1 or WP_058912000.1 or WP_058912819.1

135. L-glutamate transport via diffusion (extracellular to periplasm)
   L-Glutamate [extracellular space] <=> L-Glutamate [periplasm]
   Genes: WP_058910014.1 or WP_058911219.1 or WP_058912000.1 or WP_058912819.1